Organism: Trichothermofontia sichuanensis B231, genome GCF_026240635.1 (Cyanobacteriota); 4 of 11 orthologous groups of one pathway present.

- Gdh, Glucose 1-dehydrogenase (COG1063; EC 1.1.1.47): OOK60_RS15960 (WP_265901484.1, 341 aa), OOK60_RS18580 (WP_265901962.1, 348 aa)
  (1) D-glucose + NADP(+) = D-glucono-1,5-lactone + NADPH + H(+). (2) D-glucose + NAD(+) = D-glucono-1,5-lactone + NADH + H(+)
- Gld, Glucose 1-dehydrogenase (COG2303; EC 1.1.5.9): OOK60_RS02880 (WP_265902567.1, 554 aa), OOK60_RS10130 (WP_265900398.1, 506 aa)
  a quinone + D-glucose = D-glucono-1,5-lactone + a quinol
- GntF, Gluconate kinase (COG1070; EC 2.7.1.12): OOK60_RS12175 (WP_265900768.1, 473 aa)
  D-gluconate + ATP = 6-phospho-D-gluconate + ADP + H(+)
- Gad, Gluconate dehydratase (COG4948; EC 4.2.1.39): OOK60_RS01325 (WP_265902267.1, 326 aa)
  D-gluconate = 2-dehydro-3-deoxy-D-gluconate + H2O
Not found in this genome: Gnl (COG3386), GntK (COG3265), CutA (COG1529), CutB (COG1319), CutC (COG2080), GckA (COG2379), GarK (COG1929)

Pathway or system: Non-phosphorylated Entner-Doudoroff pathway.
